KEGG_UBIQUITIN_CARBOXYL-TERMINAL_HYDROLASE_7
Populus trichocarpa, PlantGSEA

ubiquitin carboxyl-terminal hydrolase 7

Genes (4):
Potri.008G012600, Potri.006G198300, Potri.016G064100, Potri.010G245100
